# Tnfsf14
Organism: Mus musculus (translated from human by orthology)
Evidence: text mining, prediction, high-throughput screens or automatic expansion of pathway diagrams; not curated as such by hand
Identifier: Q9QYH9
Protein name: Tumor necrosis factor ligand superfamily member 14

Text-mined or predicted regulation:
Nr2c1 (Nuclear receptor subfamily 2 group C member 1) induces transcription of Tnfsf14 [ExTRI; PMID 10855696, 12615366, 17389641, 18155158]
Tp53 (Cellular tumor antigen p53) induces transcription of Tnfsf14 [ExTRI; PMID 11358973, 8663350]
Irf2 (Interferon regulatory factor 2) induces transcription of Tnfsf14 [ExTRI; PMID 18155158]
Ncoa2 (Nuclear receptor coactivator 2) induces transcription of Tnfsf14 [ExTRI; PMID 17389641]
Nr2c2 (Nuclear receptor subfamily 2 group C member 2) induces transcription of Tnfsf14 [ExTRI; PMID 17645519]
Transcription factors without a cited paper, each regulates transcription of Tnfsf14: Batf, Pax5 [ENCODE-proximal]; Cebpa, Esr1, Fos, Stat1 [PAZAR, DoRothEA confidence D]; Cebpb, Smc3, Tfap2c [ENCODE-distal]; Ctcf [ENCODE-distal, PAZAR, DoRothEA confidence D]; Stat5b [ReMap, DoRothEA confidence D]